Agmatine biosynthesis in Marinospirillum alkaliphilum DSM 21637

Class: Amine and polyamine biosynthesis. Proteins placed by automatic annotation (unreviewed entries).

Sub-pathway: agmatine from L-arginine
Step 1 of 1: arginine decarboxylase (EC 4.1.1.19). Genes: speA (SAMN02745752_01480, A0A1K1WNV8)
  L-arginine + H(+) = agmatine + CO2 [RHEA:17641]
